2592067.3 (emmamglass/ProbioticsAndWomensHealth): Nicotinate and nicotinamide metabolism
Organism: Tsukamurella asaccharolytica
21 reactions and 23 genes.
The model file names no subsystems; reactions are grouped by the subsystem or pathway that their identifiers have in BiGG, VMH, KEGG or MetaCyc, so a group may be only a fragment of its pathway.
Gene identifiers with a prefix, such as tsm:ASU32_01655, appear to be sequence matches in KEGG and can belong to other species.

- NAD + NADPH <-> NADH + NADP in the cytosol. Nad(P)(+) Transhydrogenase (B-Specific) (EC 1.6.1.1, 1.6.1.2, 1.6.1.3), encoded by tsm:ASU32_01655 or tsm:ASU32_01650.
- O2 + L-Aspartate -> H2O2 + Iminoaspartate in the cytosol. L-Aspartate Oxidase (EC 1.4.3.16), encoded by tsm:ASU32_10905.
- Iminoaspartate + Glycerone-phosphate -> 2 H2O + Phosphate + H+ + Quinolinate in the cytosol. Quinolinate Synthase (EC 2.5.1.72), encoded by saga:M5M_19155 or tsm:ASU32_10900.
- H+ + PRPP + Quinolinate -> CO2 + PPi + Nicotinate ribonucleotide in the cytosol. Nicotinate Mononucleotide Pyrophosphorylase (Carboxylating) (EC 2.4.2.19), no gene assigned.
- Nicotinamide ribonucleotide + H2O <-> NH3 + Nicotinate ribonucleotide in the cytosol. Nicotinamide-D-ribonucleotide amidohydrolase (EC 3.5.1.42), encoded by tsm:ASU32_09615.
- ATP + Nicotinate ribonucleotide -> PPi + Deamido-NAD in the cytosol. Atp:Nicotinamide-Nucleotide Adenylyltransferase, Nucleus (EC 2.7.7.1, 2.7.7.18), encoded by ctes:O987_03535 or tsm:ASU32_15725 or mul:MUL_3692.
- Deamido-NAD + H2O + ATP + L-Glutamine -> NAD + PPi + AMP + L-Glutamate + 2 H+ in the cytosol. Nad(+) Synthase (Glutamine-Hydrolysing) (EC 6.3.5.1), encoded by tsm:ASU32_15040.
- H2O + Deamido-NAD <-> AMP + 2 H+ + Nicotinate ribonucleotide in the cytosol. Deamino-NAD+ nucleotidohydrolase (EC 3.6.1.22, 3.6.1.9), encoded by mpa:MAP_3299c or tsm:ASU32_17365.
- H2O + Nicotinate ribonucleotide -> Nicotinate D-ribonucleoside + Phosphate in the cytosol. Nicotinate D-ribonucleotide phosphohydrolase (EC 3.1.3.5), encoded by bana:BARAN1_0251 or tsm:ASU32_11715.
- Nicotinate D-ribonucleoside + Phosphate <-> H+ + Niacin + Ribose 1-phosphate in the cytosol. Nicotinate D-ribonucleoside:orthophosphate ribosyltransferase (EC 2.4.2.1), encoded by tsm:ASU32_18155.
- Nicotinamide + H2O <-> NH3 + Niacin in the cytosol. Nicotinamidase (EC 3.5.1.19, 3.5.1.4), encoded by tpr:Tpau_1285.
- PPi + Nicotinate ribonucleotide <-> PRPP + Niacin in the cytosol. Nicotinate Phosphoribosyltransferase (EC 2.4.2.11), encoded by aaxa:NCTC10138_01451 or tsm:ASU32_07320.
- Phosphate + N-Ribosylnicotinamide <-> H+ + Nicotinamide + Ribose 1-phosphate in the cytosol. N-Ribosylnicotinamide:orthophosphate ribosyltransferase (EC 2.4.2.1), encoded by tsm:ASU32_18155.
- NADP + L-Aspartate <-> NADPH + H+ + Iminoaspartate in the cytosol. L-aspartate:NADP+ oxidoreductase (deaminating) (EC 1.4.1.21), encoded by ldn:H9L06_04415.
- NAD + L-Aspartate <-> NADH + H+ + Iminoaspartate in the cytosol. L-aspartate:NAD+ oxidoreductase (deaminating) (EC 1.4.1.21), encoded by ldn:H9L06_04415.
- ATP + NAD <-> NADP + ADP + H+ in the cytosol. Rxnbwi-19.X (EC 2.7.1.23), encoded by tsm:ASU32_12865 or actn:L083_6440.
- H2O + NAD -> AMP + 2 H+ + Nicotinamide ribonucleotide in the cytosol. NAD diphosphatase (EC 3.6.1.22, 3.6.1.9), encoded by mpa:MAP_3299c or tsm:ASU32_17365.
- ATP + Nicotinamide ribonucleotide <-> NAD + PPi in the cytosol. Atp:Nicotinamide-Nucleotide Adenylyltransferase, Nucleus (EC 2.7.7.1, 2.7.7.18), encoded by ctes:O987_03535 or tsm:ASU32_15725 or mul:MUL_3692.
- H2O + Nicotinamide ribonucleotide <-> N-Ribosylnicotinamide + Phosphate in the cytosol. Nicotinamide ribonucleotide phosphohydrolase (EC 3.1.3.5), encoded by bana:BARAN1_0251 or tsm:ASU32_11715.
- H2O + N-Ribosylnicotinamide -> beta-D-Ribofuranose + H+ + Nicotinamide in the cytosol. N-ribosylnicotinamide ribohydrolase (EC 3.2.2.-, 3.2.2.1), encoded by tsm:ASU32_11545.
- Maleate + NH3 <-> Maleamate + H2O in the cytosol. Maleamate Amidohydrolase (EC 3.5.1.107), encoded by bge:BC1002_4867.